3',5'-cyclic AMP degradation in Anopheles melas

Class: Purine metabolism. Proteins placed by automatic annotation (unreviewed entries).

Other members. Genes: AMEC019837 (A0A182UG75)
